Glutathione metabolism in Chryseobacterium soli

Class: Sulfur metabolism. Proteins placed by automatic annotation (unreviewed entries).

Member: glutathione gamma-glutamate hydrolase (EC 3.4.19.13); gamma-glutamyltransferase (EC 2.3.2.2). Genes: IW15_04695 (A0A086ADG9)
  glutathione + H2O = L-cysteinylglycine + L-glutamate [RHEA:28807]
  an S-substituted glutathione + H2O = an S-substituted L-cysteinylglycine + L-glutamate [RHEA:59468]
  an N-terminal (5-L-glutamyl)-[peptide] + an alpha-amino acid = 5-L-glutamyl amino acid + an N-terminal L-alpha-aminoacyl-[peptide] [RHEA:23904]
